palmitate biosynthesis III

Organism: Cucumis melo
Source: MuskmelonCyc enzyme list, placed on PMN pathways by enzyme name (computationally predicted pathway/genome database)

Identifier: PWY-8279
Pathway class: Palmitate Biosynthesis
Linked pathways: an acetoacetyl-[acp] -> fatty acid biosynthesis initiation I
Evidence in the reference record: computational

Reaction steps:
1. an acetoacetyl-[acp] + NADPH + H+ => a (3R)-3-hydroxybutanoyl-[acp] + NADP+ (EC 1.1.1.100; RXN-9514)
   no enzyme is linked to this step in the database
2. a (3R)-3-hydroxybutanoyl-[acp] => H2O + a (2E)-but-2-enoyl-[acp] (EC 4.2.1.59; 4.2.1.58-RXN)
   no enzyme is linked to this step in the database
3. a (2E)-but-2-enoyl-[acp] + NADPH + H+ => a butanoyl-[acp] + NADP+ (EC 1.3.1.39, 1.3.1.10; RXN-9515)
   no enzyme is linked to this step in the database
4. a butanoyl-[acp] + a malonyl-[acp] + H+ => a 3-oxohexanoyl-[acp] + CO2 + a soluble [acyl-carrier protein] (EC 2.3.1.179, 2.3.1.41; RXN-9516)
   no enzyme is linked to this step in the database
5. a 3-oxohexanoyl-[acp] + NADPH + H+ => a (3R)-3-hydroxyhexanoyl-[acp] + NADP+ (EC 1.1.1.100; RXN-9518)
   no enzyme is linked to this step in the database
6. a (3R)-3-hydroxyhexanoyl-[acp] => a (2E)-hex-2-enoyl-[acp] + H2O (EC 4.2.1.59; RXN-9520)
   no enzyme is linked to this step in the database
7. a (2E)-hex-2-enoyl-[acp] + NADPH + H+ => a hexanoyl-[acp] + NADP+ (EC 1.3.1.39, 1.3.1.10; RXN-9521)
   no enzyme is linked to this step in the database
8. a hexanoyl-[acp] + a malonyl-[acp] + H+ => a 3-oxooctanoyl-[acp] + CO2 + a soluble [acyl-carrier protein] (EC 2.3.1.179, 2.3.1.41; RXN-9523)
   no enzyme is linked to this step in the database
9. a 3-oxooctanoyl-[acp] + NADPH + H+ => a (3R)-3-hydroxyoctanoyl-[acp] + NADP+ (EC 1.1.1.100; RXN-9524)
   no enzyme is linked to this step in the database
10. a (3R)-3-hydroxyoctanoyl-[acp] => a (2E)-oct-2-enoyl-[acp] + H2O (EC 4.2.1.59; 4.2.1.59-RXN)
   no enzyme is linked to this step in the database
11. a (2E)-oct-2-enoyl-[acp] + NADPH + H+ => an octanoyl-[acp] + NADP+ (EC 1.3.1.39, 1.3.1.10; RXN-9526)
   no enzyme is linked to this step in the database
12. an octanoyl-[acp] + a malonyl-[acp] + H+ => a 3-oxodecanoyl-[acp] + CO2 + a soluble [acyl-carrier protein] (EC 2.3.1.179, 2.3.1.41; RXN-9527)
   no enzyme is linked to this step in the database
13. a 3-oxodecanoyl-[acp] + NADPH + H+ => a (3R)-3-hydroxydecanoyl-[acp] + NADP+ (EC 1.1.1.100; RXN-9528)
   no enzyme is linked to this step in the database
14. a (3R)-3-hydroxydecanoyl-[acp] => a (2E)-dec-2-enoyl-[acp] + H2O (EC 4.2.1.59; RXN-9655)
   no enzyme is linked to this step in the database
15. a (2E)-dec-2-enoyl-[acp] + NADPH + H+ => a decanoyl-[acp] + NADP+ (EC 1.3.1.104, 1.3.1.10, 1.3.1.39; RXN-9530)
   no enzyme is linked to this step in the database
16. a decanoyl-[acp] + a malonyl-[acp] + H+ => a 3-oxododecanoyl-[acp] + CO2 + a soluble [acyl-carrier protein] (EC 2.3.1.179, 2.3.1.41; RXN-9531)
   no enzyme is linked to this step in the database
17. a 3-oxododecanoyl-[acp] + NADPH + H+ => a (3R)-3-hydroxydodecanoyl-[acp] + NADP+ (EC 1.1.1.100; RXN-9532)
   no enzyme is linked to this step in the database
18. a (3R)-3-hydroxydodecanoyl-[acp] => a (2E)-dodec-2-enoyl-[acp] + H2O (EC 4.2.1.59; RXN-9533)
   no enzyme is linked to this step in the database
19. a (2E)-dodec-2-enoyl-[acp] + NADPH + H+ => a dodecanoyl-[acp] + NADP+ (EC 1.3.1.104, 1.3.1.10, 1.3.1.39; RXN-9534)
   no enzyme is linked to this step in the database
20. a dodecanoyl-[acp] + a malonyl-[acp] + H+ => a 3-oxotetradecanoyl-[acp] + CO2 + a soluble [acyl-carrier protein] (EC 2.3.1.41, 2.3.1.179; RXN-9535)
   no enzyme is linked to this step in the database
21. a 3-oxotetradecanoyl-[acp] + NADPH + H+ => a (3R)-3-hydroxytetradecanoyl-[acp] + NADP+ (EC 1.1.1.100; RXN-9536)
   no enzyme is linked to this step in the database
22. a (3R)-3-hydroxytetradecanoyl-[acp] => a (2E)-tetradec-2-enoyl-[acp] + H2O (EC 4.2.1.59; RXN-9537)
   no enzyme is linked to this step in the database
23. a (2E)-tetradec-2-enoyl-[acp] + NADPH + H+ => a myristoyl-[acp] + NADP+ (EC 1.3.1.104, 1.3.1.10, 1.3.1.39; RXN-9538)
   no enzyme is linked to this step in the database
24. a myristoyl-[acp] + a malonyl-[acp] + H+ => a 3-oxohexadecanoyl-[acp] + CO2 + a soluble [acyl-carrier protein] (EC 2.3.1.179, 2.3.1.41; RXN-9539)
   no enzyme is linked to this step in the database
25. a 3-oxohexadecanoyl-[acp] + NADPH + H+ => a (3R)-3-hydroxyhexadecanoyl-[acp] + NADP+ (EC 1.1.1.100; RXN-9540)
   no enzyme is linked to this step in the database
26. a (3R)-3-hydroxyhexadecanoyl-[acp] => H2O + a (2E)-hexadec-2-enoyl-[acp] (EC 4.2.1.59; 4.2.1.61-RXN)
   no enzyme is linked to this step in the database
27. a (2E)-hexadec-2-enoyl-[acp] + NADPH + H+ => a palmitoyl-[acp] + NADP+ (EC 1.3.1.104, 1.3.1.10, 1.3.1.39; RXN-9542)
   no enzyme is linked to this step in the database
28. a palmitoyl-[acp] + H2O => palmitate + a soluble [acyl-carrier protein] + H+ (EC 3.1.2.14; RXN-9549)
   no enzyme is linked to this step in the database
29. palmitate + coenzyme A + ATP => palmitoyl-CoA + diphosphate + AMP (EC 6.2.1.3; RXN-9623)
   enzyme: palmitate-CoA ligase, encoded by MELO3C010479.2, MELO3C016290.2, MELO3C005749.2, MELO3C024187.2, MELO3C021941.2, MELO3C012928.2, MELO3C006545.2

Genes (7): MELO3C010479.2, MELO3C016290.2, MELO3C005749.2, MELO3C024187.2, MELO3C021941.2, MELO3C012928.2, MELO3C006545.2
